MapMan bin: Cell cycle organisation > organellar DNA replication > single-stranded DNA (ssDNA) maintenance
Species: Lonicera japonica
Database: MapMan bin assignment (PLAZA 5.0)
Identifier: 13.5.5
Parent bin: Cell cycle organisation > organellar DNA replication
Child terms with annotated genes: Cell cycle organisation > organellar DNA replication > single-stranded DNA (ssDNA) maintenance > ssDNA-binding protein (SSB) (2); Cell cycle organisation > organellar DNA replication > single-stranded DNA (ssDNA) maintenance > ssDNA-binding protein (OSB) (5)

Cell cycle organisation > organellar DNA replication > single-stranded DNA (ssDNA) maintenance > ssDNA-binding protein (SSB) (2):
- Lj9A432T69
- Lj9P203T13

Cell cycle organisation > organellar DNA replication > single-stranded DNA (ssDNA) maintenance > ssDNA-binding protein (OSB) (5):
Lj1A57T48, Lj2A1160T38, Lj4A49T80, Lj5P91T46, Lj9A656T46
